Integrated stress response (ISR) signaling pathway - Hymenobacter taeanensis
KEGG pathway hts04156
Organism: Hymenobacter taeanensis (Prokaryotes > Bacteria > Bacteroidota > Hymenobacter)
The steps and any description are KEGG's general ones. This genome's genes are matched to them by orthology.
Class: Cellular Processes > Cell growth and death

Genes:
- htpG (HMJ29_08980): molecular chaperone HtpG [K04079]
- HMJ29_06640: tRNA-Met [K14230]
- HMJ29_13870: tRNA-Ile [K14230]
- HMJ29_17370: tRNA-Met [K14230]
- dnaK (HMJ29_12630): molecular chaperone DnaK [K04043]
- HMJ29_13085: Hsp70 family protein [K04043]
- groL (HMJ29_18525): chaperonin GroEL [K04077; EC 5.6.1.7]
